# Two-component system - Dermatobacter hominis
KEGG pathway dhi02020
Organism: Dermatobacter hominis (Prokaryotes > Bacteria > Actinomycetota > Dermatobacter)
Derived from the reference map by orthology, which does not show that the pathway is active here.
Only part of this genome's gene assignments is listed here.
Class: Environmental Information Processing > Signal transduction

Two-component signal transduction systems enable bacteria to sense, respond, and adapt to changes in their environment or in their intracellular state. Each two-component system consists of a sensor protein-histidine kinase (HK) and a response regulator (RR). In the prototypical two-component pathway, the sensor HK phosphorylates its own conserved His residue in response to a signal(s) in the environment. Subsequently, the phosphoryl group of HK is transferred onto a specific Asp residue on the RR. The activated RR can then effect changes in cellular physiology, often by regulating gene expression. Two-component pathways thus often enable cells to sense and respond to stimuli by inducing changes in transcription.

Interactions and regulation (reference wiring, genes placed by orthology)
Orthophosphate is linked to LH044_10140 [senX3] (relation type not given).
Potassium cation activates LH044_14610 [kdpD].
CO is linked to LH044_18275 [devS] (relation type not given).
Nitric oxide is linked to LH044_18275 [devS] (relation type not given).

Genes
LH044_12100: NAD-dependent malic enzyme [K00027; EC 1.1.1.38]
LH044_13215: cytochrome ubiquinol oxidase subunit I [K00425; EC 7.1.1.7]
cydB (LH044_13220): cytochrome d ubiquinol oxidase subunit II [K00426; EC 7.1.1.7]
LH044_02045: acetyl-CoA acetyltransferase [K00626; EC 2.3.1.9]
LH044_03610: thiolase family protein [K00626; EC 2.3.1.9]
LH044_05455: steroid 3-ketoacyl-CoA thiolase [K00626; EC 2.3.1.9]
LH044_09470: thiolase domain-containing protein [K00626; EC 2.3.1.9]
LH044_09880: acetyl-CoA acetyltransferase [K00626; EC 2.3.1.9]
LH044_11725: hypothetical protein [K00626; EC 2.3.1.9]
LH044_12605: acetyl-CoA C-acetyltransferase [K00626; EC 2.3.1.9]
LH044_15900: acetyl-CoA C-acetyltransferase [K00626; EC 2.3.1.9]
LH044_15965: acetyl-CoA C-acetyltransferase [K00626; EC 2.3.1.9]
LH044_16730: thiolase domain-containing protein [K00626; EC 2.3.1.9]
LH044_18195: acetyl-CoA C-acetyltransferase [K00626; EC 2.3.1.9]
LH044_18260: hypothetical protein [K00626; EC 2.3.1.9]
LH044_18670: thiolase family protein [K00626; EC 2.3.1.9]
LH044_14805: [protein-PII] uridylyltransferase [K00990; EC 2.7.7.59]
LH044_01990: alkaline phosphatase D family protein [K01113; EC 3.1.3.1]
LH044_07805: alkaline phosphatase D family protein [K01113; EC 3.1.3.1]
LH044_12520: alkaline phosphatase D family protein [K01113; EC 3.1.3.1]
LH044_18020: alkaline phosphatase D family protein [K01113; EC 3.1.3.1]
glsA (LH044_18205): glutaminase A [K01425; EC 3.5.1.2]
kdpA (LH044_14595): potassium-transporting ATPase potassium-binding subunit [K01546]
kdpB (LH044_14600): potassium-transporting ATPase subunit KdpB [K01547; EC 7.2.2.6]
kdpC (LH044_14605): potassium-transporting ATPase KdpC subunit [K01548]
LH044_03655: CoA ester lyase [K01644; EC 4.1.3.34]
LH044_19165: CoA ester lyase [K01644; EC 4.1.3.34]
wecB (LH044_15920): UDP-N-acetylglucosamine 2-epimerase (non-hydrolyzing) [K01791; EC 5.1.3.14]
LH044_02950: glutamine synthetase family protein [K01915; EC 6.3.1.2]
LH044_13820: glutamine synthetase family protein [K01915; EC 6.3.1.2]
LH044_13825: glutamine synthetase beta-grasp domain-containing protein [K01915; EC 6.3.1.2]
pstS (LH044_10165): phosphate ABC transporter substrate-binding protein PstS [K02040]
LH044_10340: substrate-binding domain-containing protein [K02040]
LH044_12060: COX15/CtaA family protein [K02259; EC 1.17.99.9]
cpaB (LH044_00680): pilus assembly protein CpaB [K02279]
LH044_00690: CpaF family protein [K02283; EC 7.4.2.8]
tadA (LH044_13850): Flp pilus assembly complex ATPase component TadA [K02283; EC 7.4.2.8]
tadA (LH044_21035): Flp pilus assembly complex ATPase component TadA [K02283; EC 7.4.2.8]
dnaA (LH044_13465): chromosomal replication initiator protein [K02313]
LH044_06520: motility protein A [K02556]
LH044_04300: Flp family type IVb pilin [K02651]
csrA (LH044_06585): carbon storage regulator [K03563]
uraH (LH044_07560): hydroxyisourate hydrolase [K07127; EC 3.5.2.17]
LH044_08270: M15 family metallopeptidase [K07260; EC 3.4.17.14]
LH044_14610: DUF4118 domain-containing protein [K07646; EC 2.7.13.3]
LH044_12885: HAMP domain-containing histidine kinase [K07653; EC 2.7.13.3]
LH044_18275: PAS domain-containing sensor histidine kinase [K07682; EC 2.7.13.3]
LH044_10140: hypothetical protein [K07768; EC 2.7.13.3]
vanX (LH044_08550): D-Ala-D-Ala dipeptidase VanX [K08641; EC 3.4.13.22]
LH044_18165: hypothetical protein [K08641; EC 3.4.13.22]
LH044_12285: hypothetical protein [K11523]
vanA (LH044_08545): D-alanine--(R)-lactate ligase [K15739; EC 6.1.2.1]
LH044_08555: HAMP domain-containing histidine kinase [K18351; EC 2.7.13.3]
